Nucleotide metabolism > purines > ribonucleotide (RN) anabolism > adenylosuccinate synthase
Davidia involucrata, MapMan bin assignment (PLAZA 5.0)

Identifier: 6.1.1.10
Parent bin: Nucleotide metabolism > purines > ribonucleotide (RN) anabolism

Genes assigned to this bin (1):
- Dinv24128
